Pathway: Monobactam biosynthesis - Kwoniella bestiolae
KEGG pathway kbi00261
Organism: Kwoniella bestiolae (Eukaryotes > Fungi > Basidiomycetes > Tremellomycetes)
The steps and any description are KEGG's general ones. This genome's genes are matched to them by orthology.
Class: Metabolism > Biosynthesis of other secondary metabolites

Reactions
- L-Aspartate => 4-Phospho-L-aspartate. ATP + L-Aspartate <=> ADP + 4-Phospho-L-aspartate (R00480, EC 2.7.2.4). Catalysed by aspartate kinase: I302_108300 (30211731).
- Sulfate => Adenylyl sulfate. ATP + Sulfate <=> Diphosphate + Adenylyl sulfate (R00529, EC 2.7.7.4). Catalysed by sulfate adenylyltransferase: I302_108176 (30211857).
- Pyruvate + L-Aspartate 4-semialdehyde => (2S,4S)-4-Hydroxy-2,3,4,5-tetrahydrodipicolinate. L-Aspartate 4-semialdehyde + Pyruvate <=> (2S,4S)-4-Hydroxy-2,3,4,5-tetrahydrodipicolinate + H2O (R10147, EC 4.3.3.7). Catalysed by 4-hydroxy-tetrahydrodipicolinate synthase: I302_105913 (30209436).

Other genes on the map
- I302_105834 (30209355): (RefSeq) aspartate-semialdehyde dehydrogenase [K00133; EC 1.2.1.11]
